Protein biosynthesis > organelle machinery > peptide deformylation > formylmethionine deformylase (PDF)
Erigeron canadensis, MapMan bin assignment (PLAZA 5.0)

Identifier: 17.7.6.1
Parent bin: Protein biosynthesis > organelle machinery > peptide deformylation

Genes assigned to this bin (11):
ECA232G3489, ECA233G1751, ECA234G1027, ECA234G2450, ECA238G0132, ECA238G0294, ECA238G2546, ECA238G4104, ECA240G0712, ECA246G2906, ECA248G1182
